Protein biosynthesis > aminoacyl-tRNA synthetase activities > methionine-tRNA ligase
Chara braunii, MapMan bin assignment (PLAZA 5.0)

Identifier: 17.2.14
Parent bin: Protein biosynthesis > aminoacyl-tRNA synthetase activities

Genes assigned to this bin (2):
- CBR_g55333
- CBR_g833
